Organism: Sulfuritalea hydrogenivorans sk43H DSM 22779, genome GCF_000828635.1 (Betaproteobacteria); 11 of 12 orthologous groups of one pathway present.

- ArgA, N-acetylglutamate synthase (COG1246; EC 2.3.1.1): SUTH_RS03725 (WP_052473176.1, 447 aa), SUTH_RS08200 (WP_041098448.1, 150 aa)
- ArgJ, Glutamate N-acetyltransferase (ornithine transacetylase) (COG1364; EC 2.3.1.1;EC 2.3.1.35): SUTH_RS15125 (WP_041102425.1, 412 aa)
- ArgB, N-acetylglutamate kinase (COG0548; EC 2.7.2.8): SUTH_RS01670 (WP_041096596.1, 294 aa), SUTH_RS03725 (WP_052473176.1, 447 aa)
- ArgC, N-acetyl-gamma-glutamylphosphate reductase (COG0002; EC 1.2.1.38): SUTH_RS15540 (WP_041100505.1, 345 aa)
- ArgD, Acetylornithine aminotransferase (COG4992; EC 2.6.1.11;EC 2.6.1.17): SUTH_RS05530 (WP_041097708.1, 390 aa)
- ArgE, Acetylornithine deacetylase (COG0624; EC 3.5.1.16): SUTH_RS08350 (WP_041098502.1, 380 aa)
- CarA, Carbamoylphosphate synthase small subunit (COG0505; EC 6.3.5.5): SUTH_RS06645 (WP_041098069.1, 376 aa)
- CarB, Carbamoylphosphate synthase large subunit (COG0458; EC 6.3.5.5): SUTH_RS06655 (WP_041098073.1, 1081 aa)
- ArgF, Ornithine carbamoyltransferase (COG0078; EC 2.1.3.3): SUTH_RS05535 (WP_041097709.1, 307 aa)
- ArgG, Argininosuccinate synthase (COG0137; EC 6.3.4.5): SUTH_RS05540 (WP_041101760.1, 422 aa)
- ArgH, Argininosuccinate lyase (COG0165; EC 4.3.2.1): SUTH_RS14995 (WP_041100377.1, 467 aa)
Not found in this genome: ArgD (COG0160)

Pathway or system: Arginine biosynthesis.
